Organism: [Eubacterium] cellulosolvens 6. Proteins placed by automatic annotation (unreviewed entries).

Sub-pathway: CO(2) and NH(3) from carbamoyl phosphate
Step 1 of 1: carbamate kinase (EC 2.7.2.2). Genes: EubceDRAFT1_1716 (I5AUM1)
  hydrogencarbonate + NH4(+) + ATP = carbamoyl phosphate + ADP + H2O + H(+) [RHEA:10152]

Pathway: carbamoyl phosphate degradation (metabolic intermediate metabolism) in [Eubacterium] cellulosolvens 6.
